Adenosylcobalamin biosynthesis in Candidatus Synechococcus spongiarum

Class: Cofactor biosynthesis. Proteins placed by automatic annotation (unreviewed entries).

Sub-pathway: cob(II)yrinate a,c-diamide from sirohydrochlorin (anaerobic route)
Step 6 of 10: cobalt-precorrin-5B (C(1))-methyltransferase (EC 2.1.1.195). Genes: cbiD (FLM9_1565, A0A161KFW1)
  Co-precorrin-5B + S-adenosyl-L-methionine = Co-precorrin-6A + S-adenosyl-L-homocysteine [RHEA:26285]

Sub-pathway: adenosylcobalamin from cob(II)yrinate a,c-diamide
Step 5 of 7: adenosylcobinamide-phosphate guanylyltransferase (EC 2.7.7.62); adenosylcobinamide kinase (EC 2.7.1.156). Genes: FLM9_1352 (A0A165B1P8)
  adenosylcob(III)inamide phosphate + GTP + H(+) = adenosylcob(III)inamide-GDP + diphosphate [RHEA:22712]
  adenosylcob(III)inamide + GTP = adenosylcob(III)inamide phosphate + GDP + H(+) [RHEA:15765]
  adenosylcob(III)inamide + ATP = adenosylcob(III)inamide phosphate + ADP + H(+) [RHEA:15769]
Step 7 of 7: adenosylcobinamide-GDP ribazoletransferase (EC 2.7.8.26). Genes: cobS (FLM9_1575, A0A171DHW4)
  alpha-ribazole + adenosylcob(III)inamide-GDP = adenosylcob(III)alamin + GMP + H(+) [RHEA:16049]
  alpha-ribazole 5'-phosphate + adenosylcob(III)inamide-GDP = adenosylcob(III)alamin 5'-phosphate + GMP + H(+) [RHEA:23560]

Not placed at a step:
Member: threonine-phosphate decarboxylase (EC 4.1.1.81). Genes: FLM9_255 (A0A171DF14)
  O-phospho-L-threonine + H(+) = (R)-1-aminopropan-2-yl phosphate + CO2 [RHEA:11492]
Other members. Genes: FLM9_78 (A0A164Z721), FLM9_257 (A0A164ZQ09), cobQ (FLM9_966, A0A165B111), FLM9_1355 (A0A171DHJ9), FLM9_1379 (A0A171DHM0)
